MapMan bin: Protein biosynthesis > ribosome biogenesis > rRNA biosynthesis > ITS1 rRNA removal
Species: Cardamine hirsuta
Database: MapMan bin assignment (PLAZA 5.0)
Identifier: 17.1.1.8
Parent bin: Protein biosynthesis > ribosome biogenesis > rRNA biosynthesis
Child terms with annotated genes: Protein biosynthesis > ribosome biogenesis > rRNA biosynthesis > ITS1 rRNA removal > assembly factor (BRX1) (2); Protein biosynthesis > ribosome biogenesis > rRNA biosynthesis > ITS1 rRNA removal > pre-rRNA cleavage factor (SLX9) (1); Protein biosynthesis > ribosome biogenesis > rRNA biosynthesis > ITS1 rRNA removal > pre-rRNA processing endonuclease (NOB1) (1)

Protein biosynthesis > ribosome biogenesis > rRNA biosynthesis > ITS1 rRNA removal > assembly factor (BRX1) (2):
CARHR043150 CARHR090510

Protein biosynthesis > ribosome biogenesis > rRNA biosynthesis > ITS1 rRNA removal > pre-rRNA cleavage factor (SLX9) (1):
CARHR144210

Protein biosynthesis > ribosome biogenesis > rRNA biosynthesis > ITS1 rRNA removal > pre-rRNA processing endonuclease (NOB1) (1):
CARHR213190
